Pyruvate metabolism - Neomonachus schauinslandi (Hawaiian monk seal)
KEGG pathway nsu00620
Organism: Neomonachus schauinslandi (Hawaiian monk seal) (Eukaryotes > Animals > Mammals > Carnivora)
The steps and any description are KEGG's general ones. This genome's genes are matched to them by orthology.
Class: Metabolism > Carbohydrate metabolism

## Pyruvate oxidation, pyruvate => acetyl-CoA (module M00307, complete in this genome)
Step 1: Pyruvate + Thiamin diphosphate => 2-(alpha-Hydroxyethyl)thiamine diphosphate. Pyruvate + Thiamin diphosphate <=> 2-(alpha-Hydroxyethyl)thiamine diphosphate + CO2 (R00014, EC 1.2.4.1). Catalysed by pyruvate dehydrogenase E1 component subunit alpha: PDHA2 (110572122), PDHA1 (110575058); pyruvate dehydrogenase E1 component subunit beta: PDHB (110584977).
Step 2: 2-(alpha-Hydroxyethyl)thiamine diphosphate + Enzyme N6-(lipoyl)lysine <=> [Dihydrolipoyllysine-residue acetyltransferase] S-acetyldihydrolipoyllysine + Thiamin diphosphate (R03270, EC 1.2.4.1). Catalysed by pyruvate dehydrogenase E1 component subunit alpha: PDHA2, PDHA1; pyruvate dehydrogenase E1 component subunit beta: PDHB.
Step 3: [Dihydrolipoyllysine-residue acetyltransferase] S-acetyldihydrolipoyllysine <=> Acetyl-CoA + Enzyme N6-(dihydrolipoyl)lysine. Acetyl-CoA + Enzyme N6-(dihydrolipoyl)lysine <=> CoA + [Dihydrolipoyllysine-residue acetyltransferase] S-acetyldihydrolipoyllysine (R02569, EC 2.3.1.12). Catalysed by pyruvate dehydrogenase E2 component (dihydrolipoyllysine-residue acetyltransferase): DLAT (110586202).
* Alternative to steps 1-3: Pyruvate => Acetyl-CoA. Pyruvate + CoA + NAD+ <=> Acetyl-CoA + CO2 + NADH + H+ (R00209, EC 1.2.1.104). Catalysed by pyruvate dehydrogenase E1 component subunit alpha: PDHA2, PDHA1; pyruvate dehydrogenase E1 component subunit beta: PDHB; dihydrolipoyl dehydrogenase: DLD (110574264); pyruvate dehydrogenase E2 component (dihydrolipoyllysine-residue acetyltransferase): DLAT.
Step 4: Enzyme N6-(dihydrolipoyl)lysine <=> Enzyme N6-(lipoyl)lysine. Enzyme N6-(dihydrolipoyl)lysine + NAD+ <=> Enzyme N6-(lipoyl)lysine + NADH + H+ (R07618, EC 1.8.1.4). Catalysed by dihydrolipoyl dehydrogenase: DLD.

## Further reactions
* (S)-Malate <=> Pyruvate + CO2. (S)-Malate + NADP+ <=> Pyruvate + CO2 + NADPH + H+ (R00216, EC 1.1.1.40). Catalysed by malate dehydrogenase (oxaloacetate-decarboxylating)(NADP+): ME3 (110577211), ME1 (110583596).
* Oxaloacetate <=> (S)-Malate. (S)-Malate + NAD+ <=> Oxaloacetate + NADH + H+ (R00342, EC 1.1.1.37). Catalysed by malate dehydrogenase: MDH1 (110588867); malate dehydrogenase: 110582490, MDH2 (110589923).
* Phosphoenolpyruvate => Pyruvate. ATP + Pyruvate <=> ADP + Phosphoenolpyruvate (R00200, EC 2.7.1.40). Catalysed by pyruvate kinase: PKM (110583896); pyruvate kinase isozymes R/L: PKLR (110573558).
* Acetyl phosphate => Acetate. Acetyl phosphate + H2O <=> Acetate + Orthophosphate (R00317, EC 3.6.1.7). Catalysed by acylphosphatase: ACYP1 (110571452), ACYP2 (110590433).
* Acetyl-CoA => Acetate. Acetyl-CoA + H2O <=> CoA + Acetate (R00227, EC 3.1.2.1). Catalysed by acetyl-CoA hydrolase: ACOT12 (110589198).
* Acetate <=> Acetyl adenylate. ATP + Acetate <=> Diphosphate + Acetyl adenylate (R00316, EC 6.2.1.1). Catalysed by acetyl-CoA synthetase: ACSS2 (110579393), ACSS1 (110590060).
* Acetyl adenylate <=> Acetyl-CoA. Acetyl adenylate + CoA <=> AMP + Acetyl-CoA (R00236, EC 6.2.1.1). Catalysed by acetyl-CoA synthetase: ACSS2, ACSS1.
* Acetyl-CoA => Acetoacetyl-CoA. 2 Acetyl-CoA <=> CoA + Acetoacetyl-CoA (R00238, EC 2.3.1.9). Catalysed by acetyl-CoA C-acetyltransferase: ACAT2 (110583030), ACAT1 (110586260).
* (S)-Malate <=> Pyruvate. (S)-Malate + NAD+ <=> Pyruvate + CO2 + NADH + H+ (R00214, EC 1.1.1.38). Catalysed by malate dehydrogenase (oxaloacetate-decarboxylating): ME2 (110577107).
* Pyruvate => Oxaloacetate. ATP + Pyruvate + HCO3- <=> ADP + Orthophosphate + Oxaloacetate (R00344, EC 6.4.1.1). Catalysed by pyruvate carboxylase: PC (110576379).
* Acetyl-CoA => Malonyl-CoA. ATP + Acetyl-CoA + HCO3- <=> ADP + Orthophosphate + Malonyl-CoA (R00742, EC 6.4.1.2). Catalysed by acetyl-CoA carboxylase / biotin carboxylase 2: ACACB (110592557); acetyl-CoA carboxylase / biotin carboxylase 1: ACACA (110593290).
* (R)-Lactate => Pyruvate. (R)-Lactate + 2 Ferricytochrome c <=> Pyruvate + 2 Ferrocytochrome c + 2 H+ (R00197, EC 1.1.2.4). Catalysed by D-lactate dehydrogenase (cytochrome): LDHD (110591975).
* Phosphoenolpyruvate => Pyruvate. Nucleoside triphosphate + Pyruvate <=> NDP + Phosphoenolpyruvate (R02320, EC 2.7.1.40). Catalysed by pyruvate kinase: PKM; pyruvate kinase isozymes R/L: PKLR.
* Oxaloacetate <=> Phosphoenolpyruvate. GTP + Oxaloacetate <=> GDP + Phosphoenolpyruvate + CO2 (R00431, EC 4.1.1.32). Catalysed by phosphoenolpyruvate carboxykinase (GTP): PCK1 (110569843), PCK2 (110585155).
* Oxaloacetate <=> Phosphoenolpyruvate. ITP + Oxaloacetate <=> IDP + Phosphoenolpyruvate + CO2 (R00726, EC 4.1.1.32). Catalysed by phosphoenolpyruvate carboxykinase (GTP): PCK1, PCK2.
* (S)-Malate <=> Fumarate. (S)-Malate <=> Fumarate + H2O (R01082, EC 4.2.1.2). Catalysed by fumarate hydratase, class II: FH (110574063).
* (S)-Lactate <=> Pyruvate. (S)-Lactate + NAD+ <=> Pyruvate + NADH + H+ (R00703, EC 1.1.1.27). Catalysed by L-lactate dehydrogenase: 110569832, 110571842, 110576248, 110576250, 110580164, LDHB (110580910), 110583041, 110587303, 110588028, 110589046, 110590435.
* Ethanol <=> Acetaldehyde. Ethanol + NADP+ <=> Acetaldehyde + NADPH + H+ (R00746, EC 1.1.1.2). Catalysed by alcohol dehydrogenase (NADP+): AKR1A1 (110575007).
* Acetaldehyde <=> Acetate. Acetaldehyde + NAD+ + H2O <=> Acetate + NADH + H+ (R00710, EC 1.2.1.3). Catalysed by aldehyde dehydrogenase (NAD+): ALDH16A1 (110572872), ALDH1B1 (110581649), ALDH3A2 (110584464), ALDH2 (110588246); aldehyde dehydrogenase family 9 member A1: ALDH9A1 (110588170); aldehyde dehydrogenase family 7 member A1: ALDH7A1 (110590890).
* Ethanol <=> Acetaldehyde. Ethanol + NAD+ <=> Acetaldehyde + NADH + H+ (R00754, EC 1.1.1.1). Catalysed by S-(hydroxymethyl)glutathione dehydrogenase / alcohol dehydrogenase: 110572115; alcohol dehydrogenase 1/7: 110572111; alcohol dehydrogenase 6: 110572141; alcohol dehydrogenase 4: ADH4 (110572113).
* (R)-S-Lactoylglutathione => (R)-Lactate. (R)-S-Lactoylglutathione + H2O <=> Glutathione + (R)-Lactate (R01736, EC 3.1.2.6). Catalysed by hydroxyacylglutathione hydrolase: 110579916, HAGH (110587947).
* (R)-Lactaldehyde <=> Methylglyoxal. (R)-Lactaldehyde + NAD+ <=> Methylglyoxal + NADH + H+ (R02527, EC 1.1.1.79). Catalysed by glyoxylate/hydroxypyruvate reductase: GRHPR (110581879).
* (R)-S-Lactoylglutathione <=> Methylglyoxal. (R)-S-Lactoylglutathione <=> Glutathione + Methylglyoxal (R02530, EC 4.4.1.5). Catalysed by lactoylglutathione lyase: GLO1 (110575623).

## Modules complete in this genome
* Pyruvate oxidation, pyruvate => acetyl-CoA (M00307)
